Organism: Williamwhitmania taraxaci. Proteins placed by automatic annotation (unreviewed entries).

Member: aldose 1-epimerase (EC 5.1.3.3). Genes: SAMN05216323_104118 (A0A1G6N7F4)
  alpha-D-glucose = beta-D-glucose [RHEA:10264]

Pathway: hexose metabolism (carbohydrate metabolism) in Williamwhitmania taraxaci.
